Organism: Lachancea nothofagi CBS 11611. Proteins placed by automatic annotation (unreviewed entries).

Other members. Genes: LANO_0H11870G (A0A1G4KM96)

Pathway: IMP biosynthesis via salvage pathway (purine metabolism) in Lachancea nothofagi CBS 11611.
